Threonine biosynthesis in Methanobrevibacter ruminantium M1

Genome GCF_000024185.1 (Euryarchaeota); 1 of 3 orthologous groups present.

- ThrC, Threonine synthase (COG0498; EC 4.2.3.1): MRU_RS07460 (WP_012956291.1, 398 aa)
Not found in this genome: ThrB (COG0083), SrkA (COG2334)
